Lipids in Acinetobacter bohemicus ANC 3994
Subsystem of EMBL GEMs Acinetobacter bohemicus ANC 3994, a genome-scale metabolic model of Acinetobacter bohemicus ANC 3994. It holds 4 reactions and 2 genes.
The model file names no subsystems; reactions are grouped by the subsystem or pathway that their identifiers have in BiGG, VMH, KEGG or MetaCyc, so a group may be only a fragment of its pathway.

1. Acetyl CoA C acyltransferase  decanoyl CoA (ACACT5r_1), EC 2.3.1.16
   Acetyl-CoA + Decanoyl CoA ⇌ 3-Oxododecanoyl-CoA + Coenzyme A  (cytosol)

2. Acetyl CoA C acyltransferase  dodecanoyl CoA (ACACT6r_1)
   Acetyl-CoA + Dodecanoyl CoA n C120CoA ⇌ 3-Oxotetradecanoyl-CoA + Coenzyme A  (cytosol)

3. Acyl CoA dehydrogenase  decanoyl CoA (ACOAD4_1), EC 1.1.1, 1.3.99.3
   Nicotinamide adenine dinucleotide + Decanoyl CoA ⇌ Trans-Dec-2-enoyl-CoA + H+ + Nicotinamide adenine dinucleotide - reduced  (cytosol)
   Genes: WP_004650459.1 or WP_004651158.1

4. Acyl CoA dehydrogenase  dodecanoyl CoA (ACOAD5_1)
   Nicotinamide adenine dinucleotide + Dodecanoyl CoA n C120CoA ⇌ H+ + Nicotinamide adenine dinucleotide - reduced + Trans Dodec 2 enoyl CoA  (cytosol)
   Genes: WP_004650459.1 or WP_004651158.1